Protein lipoylation via endogenous pathway in Rhodobacter maris

Class: Protein modification. Proteins placed by automatic annotation (unreviewed entries).

Sub-pathway: protein N(6)-(lipoyl)lysine from octanoyl-[acyl-carrier-protein]
Step 1 of 2: lipoyl(octanoyl) transferase (EC 2.3.1.181). Genes: lipB (SAMN05877831_10427, A0A285SBC7)
  octanoyl-[ACP] + L-lysyl-[protein] = N(6)-octanoyl-L-lysyl-[protein] + holo-[ACP] + H(+) [RHEA:17665]
Step 2 of 2: lipoyl synthase (EC 2.8.1.8). Genes: lipA (SAMN05877831_10239, A0A285RVX0)
  [[Fe-S] cluster scaffold protein carrying a second [4Fe-4S](2+) cluster] + N(6)-octanoyl-L-lysyl-[protein] + 2 oxidized [2Fe-2S]-[ferredoxin] + 2 S-adenosyl-L-methionine + 4 H(+) = [[Fe-S] cluster scaffold protein] + N(6)-[(R)-dihydrolipoyl]-L-lysyl-[protein] + 4 Fe(3+) + 2 hydrogen sulfide + 2 5'-deoxyadenosine + 2 L-methionine + 2 reduced [2Fe-2S]-[ferredoxin] [RHEA:16585]
